Organism: Pontivivens marinum. Proteins placed by automatic annotation (unreviewed entries).

Other members. Genes: SAMN06273572_101696 (A0A2C9CNR0)

Pathway: Calvin cycle (carbohydrate biosynthesis) in Pontivivens marinum.
